Guanine degradation in Burhinus bistriatus

Class: Purine metabolism. Proteins placed by automatic annotation (unreviewed entries).

Sub-pathway: xanthine from guanine
Step 1 of 1: guanine deaminase (EC 3.5.4.3). Genes: Gda (BURBIS_R14697, A0A7K4SMH4)
  guanine + H2O + H(+) = xanthine + NH4(+) [RHEA:14665]
